A KEGG organism pathway
Organism: Mizuhopecten yessoensis (Yesso scallop) (Eukaryotes > Animals > other Protostomes > Mollusks)
Derived from the reference map by orthology, which does not show that the pathway is active here.

Reaction sequence 1
Step 1: [Protein]-L-serine => (Xyl)1 (Ser)1. UDP-D-xylose + [Protein]-L-serine <=> UDP + G00154 (R05925, EC 2.4.2.26). Catalysed by protein xylosyltransferase: 110449879.
Step 2: (Xyl)1 (Ser)1 => (Gal)1 (Xyl)1 (Ser)1. UDP-D-galactose + G00154 <=> UDP + G00155 (R05926, EC 2.4.1.133). Catalysed by xylosylprotein 4-beta-galactosyltransferase: 110462331, 110455947, 110455951, 110462968.
Step 3: (Gal)1 (Xyl)1 (Ser)1 => (Gal)2 (Xyl)1 (Ser)1. UDP-D-galactose + G00155 <=> UDP + G00156 (R05927, EC 2.4.1.134). Catalysed by galactosylxylosylprotein 3-beta-galactosyltransferase: 110450118.
Step 4: (Gal)2 (Xyl)1 (Ser)1 => (Gal)2 (GlcA)1 (Xyl)1 (Ser)1. UDP-D-glucuronate + G00156 <=> UDP + G00157 (R05928, EC 2.4.1.135). Catalysed by galactosylgalactosylxylosylprotein 3-beta-glucuronosyltransferase 3: 110466531.

Reaction sequence 2
Step 1: (Gal)2 (GlcA)1 (Xyl)1 (Ser)1 => (Gal)2 (GalNAc)1 (GlcA)1 (Xyl)1 (Ser)1. UDP-N-acetyl-D-galactosamine + G00157 <=> UDP + G00158 (R05929, EC 2.4.1.174). Catalysed by chondroitin sulfate N-acetylgalactosaminyltransferase 1/2: 110456749.
Step 2: (Gal)2 (GalNAc)1 (GlcA)1 (Xyl)1 (Ser)1 => (Gal)2 (GalNAc)1 (GlcA)2 (Xyl)1 (Ser)1. UDP-D-glucuronate + G00158 <=> UDP + G00159 (R05931, EC 2.4.1.226). Catalysed by chondroitin polymerizing factor: 110465011; chondroitin sulfate synthase: 110456371.
Step 3: (Gal)2 (GalNAc)1 (GlcA)2 (Xyl)1 (Ser)1 => (Gal)2 (GalNAc)2 (GlcA)2 (Xyl)1 (Ser)1. UDP-N-acetyl-D-galactosamine + G00159 <=> UDP + G00160 (R05932, EC 2.4.1.175). Catalysed by chondroitin polymerizing factor: 110465011; chondroitin sulfate synthase: 110456371.

Other genes on the map
* 110452331: carbohydrate sulfotransferase 11-like [K01017; EC 2.8.2.5]
* 110460615: carbohydrate sulfotransferase 11-like [K01017; EC 2.8.2.5]
* 110462699: carbohydrate sulfotransferase 14-like [K01017; EC 2.8.2.5]
* 110440729: carbohydrate sulfotransferase 11-like [K01017; EC 2.8.2.5]
* 110452707: carbohydrate sulfotransferase 11-like [K01017; EC 2.8.2.5]
* 110457619: uncharacterized protein LOC110457619 [K01017; EC 2.8.2.5]
* 110440410: carbohydrate sulfotransferase 11-like [K01017; EC 2.8.2.5]
* 110445943: carbohydrate sulfotransferase 10-like isoform X1 [K01017; EC 2.8.2.5]
* 110445944: carbohydrate sulfotransferase 11-like [K01017; EC 2.8.2.5]
* 110459378: carbohydrate sulfotransferase 11-like isoform X1 [K01017; EC 2.8.2.5]
* 110449799: carbohydrate sulfotransferase 10-like [K01017; EC 2.8.2.5]
* 110445019: uncharacterized protein LOC110445019 [K01017; EC 2.8.2.5]
* 110444351: carbohydrate sulfotransferase 11-like [K01017; EC 2.8.2.5]
* 110440459: uncharacterized protein LOC110440459 [K01017; EC 2.8.2.5]
* 110440534: carbohydrate sulfotransferase 10-like [K01017; EC 2.8.2.5]
* 110460625: carbohydrate sulfotransferase 11-like [K07779; EC 2.8.2.5]
* 110452617: carbohydrate sulfotransferase 11-like [K07779; EC 2.8.2.5]
* 110463435: carbohydrate sulfotransferase 13-like [K07779; EC 2.8.2.5]
* 110462073: uncharacterized protein LOC110462073 [K07779; EC 2.8.2.5]
* 110442775: carbohydrate sulfotransferase 3-like [K01020; EC 2.8.2.17]
* 110458963: carbohydrate sulfotransferase 3-like [K01020; EC 2.8.2.17]
* 110449775: carbohydrate sulfotransferase 15-like [K08106; EC 2.8.2.33]
* 110464416: carbohydrate sulfotransferase 15-like isoform X1 [K08106; EC 2.8.2.33]
* 110446808: carbohydrate sulfotransferase 15-like [K08106; EC 2.8.2.33]
* 110464917: carbohydrate sulfotransferase 15-like [K08106; EC 2.8.2.33]
* 110455710: carbohydrate sulfotransferase 15-like [K08106; EC 2.8.2.33]
* 110441338: carbohydrate sulfotransferase 15-like [K08106; EC 2.8.2.33]
* 110464506: carbohydrate sulfotransferase 15-like [K08106; EC 2.8.2.33]
* 110450314: carbohydrate sulfotransferase 15-like [K08106; EC 2.8.2.33]
* 110451321: carbohydrate sulfotransferase 15-like [K08106; EC 2.8.2.33]
* 110456501: carbohydrate sulfotransferase 15-like [K08106; EC 2.8.2.33]
* 110452763: carbohydrate sulfotransferase 15-like [K08106; EC 2.8.2.33]
* 110464195: carbohydrate sulfotransferase 15-like [K08106; EC 2.8.2.33]
* 110462999: uncharacterized protein LOC110462999 [K08106; EC 2.8.2.33]
* 110453040: carbohydrate sulfotransferase 15-like [K08106; EC 2.8.2.33]

The pathway described above: Glycosaminoglycan biosynthesis - chondroitin sulfate / dermatan sulfate - Mizuhopecten yessoensis (Yesso scallop)
KEGG pathway myi00532
Class: Metabolism > Glycan biosynthesis and metabolism

Modules complete in this genome
* Glycosaminoglycan biosynthesis, linkage tetrasaccharide (M00057)
* Glycosaminoglycan biosynthesis, chondroitin sulfate backbone (M00058)
